Aromatic amino acid biosynthesis in Obesumbacterium proteus DSM 2777

Genome GCF_001586165.1 (Gammaproteobacteria); 17 of 23 orthologous groups present.

- AroG1, 3-deoxy-D-arabino-heptulosonate 7-phosphate (DAHP) synthase (COG0722; EC 2.5.1.54): DSM2777_RS12265 (WP_040045735.1, 350 aa), DSM2777_RS21295 (WP_269465576.1, 360 aa)
- AroB, 3-dehydroquinate synthetase (COG0337; EC 4.2.3.4): DSM2777_RS04870 (WP_040047001.1, 361 aa)
- AroQ, 3-dehydroquinate dehydratase (COG0757; EC 4.2.1.10): DSM2777_RS05665 (WP_040045623.1, 150 aa)
- AroE, Shikimate 5-dehydrogenase (COG0169; EC 1.1.1.25): DSM2777_RS05340 (WP_061555333.1, 272 aa), DSM2777_RS21745 (WP_061555137.1, 272 aa)
- AroK, Shikimate kinase (COG0703; EC 2.7.1.71): DSM2777_RS04865 (WP_046459763.1, 172 aa)
- AroA, 5-enolpyruvylshikimate-3-phosphate synthase (COG0128; EC 2.5.1.19): DSM2777_RS13530 (WP_061554222.1, 426 aa)
- AroC, Chorismate synthase (COG0082; EC 4.2.3.5): DSM2777_RS18380 (WP_061554794.1, 361 aa)
- PheA, Chorismate mutase (COG1605; EC 5.4.99.5): DSM2777_RS21285 (WP_046458348.1, 383 aa), DSM2777_RS21290 (WP_061555102.1, 373 aa)
- PheA2, Prephenate dehydratase (COG0077; EC 4.2.1.51): DSM2777_RS21285 (WP_046458348.1, 383 aa)
- TyrA, Prephenate dehydrogenase (COG0287; EC 1.3.1.12): DSM2777_RS21290 (WP_061555102.1, 373 aa)
- TrpE, Anthranilate/para-aminobenzoate synthases component I (COG0147): DSM2777_RS15585 (WP_061554481.1, 520 aa), DSM2777_RS15815 (WP_061554503.1, 464 aa)
- PabA, Anthranilate/para-aminobenzoate synthase component II (glutamine amidotransferase) (COG0512): DSM2777_RS04960 (WP_046360104.1, 191 aa)
- TrpD, Anthranilate phosphoribosyltransferase glycosyltransferase domain (COG0547; EC 2.4.2.18): DSM2777_RS12900 (WP_061554153.1, 306 aa)
- TrpF, Phosphoribosylanthranilate isomerase (COG0135; EC 5.3.1.24): DSM2777_RS15570 (WP_061554478.1, 462 aa)
- TrpC, Indole-3-glycerol phosphate synthase (COG0134; EC 4.1.1.48): DSM2777_RS15570 (WP_061554478.1, 462 aa)
- TrpA, Tryptophan synthase alpha chain (COG0159; EC 4.2.1.20): DSM2777_RS15560 (WP_061554477.1, 268 aa)
- TrpB, Tryptophan synthase beta chain (COG0133; EC 4.2.1.20): DSM2777_RS15565 (WP_040044830.1, 396 aa)
Not found in this genome: AroGA (COG2876), AroG2 (COG3200), AroD (COG0710), AroK2 (COG1685), AroH (COG4401), TrpB2 (COG1350)
